Organism: Rhodovulum steppense. Proteins placed by automatic annotation (unreviewed entries).

Sub-pathway: betaine aldehyde from choline (cytochrome c reductase route)
Step 1 of 1: choline dehydrogenase (EC 1.1.99.1). Genes: EV216_11119 (A0A4R1YTY7)
  choline + A = betaine aldehyde + AH2 [RHEA:17433]

Not placed at a step:
Other members. Genes: betI (EV216_11117, A0A4R1YUK2)

Pathway: betaine biosynthesis via choline pathway (amine and polyamine biosynthesis) in Rhodovulum steppense.
